TCR signaling

Organism: Drosophila melanogaster
Source: Reactome R-DME-202403; GO: T cell receptor signaling pathway (GO:0050852)

Inferred computationally, by protein orthology, from the curated human pathway; names of forms and residue numbers follow that pathway's proteins.

Parent pathway: Adaptive Immune System
Child pathways:
- Downstream TCR signaling
- Generation of second messenger molecules

PMID: 9989491, 10375551, 12876557

Genes (sub-pathways included) (51): CG7656, Cul1, Dif, IKKbeta, Lis-1, Pdk1, Pkcdelta, Prosalpha1, Prosalpha2, Prosalpha3, Prosalpha4, Prosalpha4T1, Prosalpha4T2, Prosalpha5, Prosalpha6, Prosalpha7, Prosbeta1, Prosbeta2, Prosbeta3, Prosbeta4, Prosbeta5, Prosbeta7, Pten, Rel, RpL40, RpS27A, Rpn1, Rpn11, Rpn12, Rpn13, Rpn2, Rpn3, Rpn5, Rpn6, Rpn7, Rpn8, Rpn9, Rpt1, Rpt2, Rpt3, Rpt4, Rpt5, Rpt6, SkpA, Ubi-p5E, Ubi-p63E, cact, dl, eff, key, sl